Organism: Moorena bouillonii PNG. Proteins placed by automatic annotation (unreviewed entries).

Sub-pathway: prephenate from chorismate
Step 1 of 1: chorismate mutase (EC 5.4.99.5). Genes: BJP37_01960 (A0A1U7MW97)
  chorismate = prephenate [RHEA:13897]

Pathway: prephenate biosynthesis (metabolic intermediate biosynthesis) in Moorena bouillonii PNG.
